# Tyrosine metabolism - Tribolium castaneum (red flour beetle)
KEGG pathway tca00350
Organism: Tribolium castaneum (red flour beetle) (Eukaryotes > Animals > Insects > Coleoptera)
The steps and any description are KEGG's general ones. This genome's genes are matched to them by orthology.
Class: Metabolism > Amino acid metabolism

Tyrosine degradation, tyrosine => homogentisate (module M00044, complete in this genome):
Step 1: L-Tyrosine <=> 3-(4-Hydroxyphenyl)pyruvate. L-Tyrosine + 2-Oxoglutarate <=> 3-(4-Hydroxyphenyl)pyruvate + L-Glutamate (R00734, EC 2.6.1.1, 2.6.1.5). Catalysed by tyrosine aminotransferase: Tat (659321); aspartate aminotransferase, cytoplasmic: Got1 (658043); aspartate aminotransferase, mitochondrial: Got2 (658177).
Step 2: 3-(4-Hydroxyphenyl)pyruvate => Homogentisate. 3-(4-Hydroxyphenyl)pyruvate + Oxygen <=> Homogentisate + CO2 (R02521, EC 1.13.11.27). Catalysed by 4-hydroxyphenylpyruvate dioxygenase: Hpd (662658).
Step 3: Homogentisate => 4-Maleylacetoacetate. Homogentisate + Oxygen <=> 4-Maleylacetoacetate (R02519, EC 1.13.11.5). Catalysed by homogentisate 1,2-dioxygenase: hgo (662314).
Step 4: 4-Maleylacetoacetate <=> 4-Fumarylacetoacetate (R03181, EC 5.2.1.2). Catalysed by maleylacetoacetate isomerase: 662347.
Step 5: 4-Fumarylacetoacetate => Acetoacetate + Fumarate. Acetoacetate + Fumarate <=> 4-Fumarylacetoacetate + H2O (R01364, EC 3.7.1.2). Catalysed by fumarylacetoacetase: Faa (663294).

Catecholamine biosynthesis, tyrosine => dopamine => noradrenaline => adrenaline (module M00042, partly present):
Step 1: L-Tyrosine => 3,4-Dihydroxy-L-phenylalanine. L-Tyrosine + Oxygen <=> 3,4-Dihydroxy-L-phenylalanine + H2O (R00731, EC 1.14.18.1). Catalysed by tyrosinase: Tyr2 (641599). Alternatively: Tetrahydrobiopterin + L-Tyrosine + Oxygen <=> 3,4-Dihydroxy-L-phenylalanine + Dihydrobiopterin + H2O (R01815, EC 1.14.16.2). Catalysed by tyrosine 3-monooxygenase: ple (654918).
Step 2: 3,4-Dihydroxy-L-phenylalanine => Dopamine. 3,4-Dihydroxy-L-phenylalanine <=> Dopamine + CO2 (R02080, EC 4.1.1.28). Catalysed by aromatic-L-amino-acid/L-tryptophan decarboxylase: Ddc (662962), 661842, 103313065.
Step 3: Dopamine => L-Noradrenaline. Dopamine + 2 Ascorbate + Oxygen <=> L-Noradrenaline + 2 Monodehydroascorbate + H2O (R02535, EC 1.14.17.1). Catalysed by dopamine beta-monooxygenase: Tbh (663011).
Step 4: L-Noradrenaline => L-Adrenaline. Reaction R02533. No gene is listed for this step.

Further reactions:
- 3,4-Dihydroxyphenylacetaldehyde => 3,4-Dihydroxyphenylacetate. 3,4-Dihydroxyphenylacetaldehyde + NAD+ + H2O <=> 3,4-Dihydroxyphenylacetate + NADH + H+ (R03300, EC 1.2.1.5). Catalysed by aldehyde dehydrogenase (NAD(P)+): 107398462.
- 3,4-Dihydroxyphenylacetaldehyde => 3,4-Dihydroxyphenylacetate. 3,4-Dihydroxyphenylacetaldehyde + NADP+ + H2O <=> 3,4-Dihydroxyphenylacetate + NADPH + H+ (R03302, EC 1.2.1.5). Catalysed by aldehyde dehydrogenase (NAD(P)+): 107398462.
- L-Dopachrome <=> 5,6-Dihydroxyindole-2-carboxylate (R03673, EC 5.3.3.12). Catalysed by dopachrome tautomerase: Y-f (657666).
- L-Tyrosine => Tyramine. L-Tyrosine <=> Tyramine + CO2 (R00736, EC 4.1.1.28). Catalysed by aromatic-L-amino-acid/L-tryptophan decarboxylase: Ddc, 661842, 103313065.
- Tyramine => 4-Hydroxyphenylacetaldehyde. Tyramine + H2O + Oxygen <=> 4-Hydroxyphenylacetaldehyde + Ammonia + Hydrogen peroxide (R02382, EC 1.4.3.4). Catalysed by monoamine oxidase: shps (103314476).
- 4-Hydroxyphenylacetaldehyde <=> 4-Hydroxyphenylacetate. 4-Hydroxyphenylacetaldehyde + NAD+ + H2O <=> 4-Hydroxyphenylacetate + NADH + H+ (R02695, EC 1.2.1.5). Catalysed by aldehyde dehydrogenase (NAD(P)+): 107398462.
- 3-Fumarylpyruvate => Pyruvate + Fumarate. 3-Fumarylpyruvate + H2O <=> Fumarate + Pyruvate (R01085, EC 3.7.1.5). Catalysed by acylpyruvate hydrolase: 664303.
- 4-Hydroxyphenylacetaldehyde <=> 4-Hydroxyphenylacetate. 4-Hydroxyphenylacetaldehyde + NADP+ + H2O <=> 4-Hydroxyphenylacetate + NADPH + H+ (R02697, EC 1.2.1.5). Catalysed by aldehyde dehydrogenase (NAD(P)+): 107398462.
- 3-(4-Hydroxyphenyl)pyruvate <=> 2-Hydroxy-3-(4-hydroxyphenyl)propenoate (R03342, EC 5.3.2.1). Catalysed by phenylpyruvate tautomerase: 656105, 100142248.
- Dopamine => 3,4-Dihydroxyphenylacetaldehyde. Dopamine + H2O + Oxygen <=> 3,4-Dihydroxyphenylacetaldehyde + Ammonia + Hydrogen peroxide (R04300, EC 1.4.3.4). Catalysed by monoamine oxidase: shps.
- 3-Methoxytyramine => 3-Methoxy-4-hydroxyphenylacetaldehyde. 3-Methoxytyramine + H2O + Oxygen <=> 3-Methoxy-4-hydroxyphenylacetaldehyde + Hydrogen peroxide + Ammonia (R04890, EC 1.4.3.4). Catalysed by monoamine oxidase: shps.
- 3-Methoxy-4-hydroxyphenylacetaldehyde => Homovanillate. 3-Methoxy-4-hydroxyphenylacetaldehyde + NAD+ + H2O <=> Homovanillate + NADH + H+ (R04888, EC 1.2.1.5). Catalysed by aldehyde dehydrogenase (NAD(P)+): 107398462.
- 3-Methoxy-4-hydroxyphenylacetaldehyde => Homovanillate. 3-Methoxy-4-hydroxyphenylacetaldehyde + NADP+ + H2O <=> Homovanillate + NADPH + H+ (R04889, EC 1.2.1.5). Catalysed by aldehyde dehydrogenase (NAD(P)+): 107398462.
- L-Noradrenaline => 3,4-Dihydroxymandelaldehyde. L-Noradrenaline + H2O + Oxygen <=> 3,4-Dihydroxymandelaldehyde + Ammonia + Hydrogen peroxide (R02532, EC 1.4.3.4). Catalysed by monoamine oxidase: shps.
- 3,4-Dihydroxymandelaldehyde <=> 3,4-Dihydroxymandelate. 3,4-Dihydroxymandelaldehyde + NAD+ + H2O <=> 3,4-Dihydroxymandelate + NADH + H+ (R04882, EC 1.2.1.5). Catalysed by aldehyde dehydrogenase (NAD(P)+): 107398462.
- 3,4-Dihydroxymandelaldehyde <=> 3,4-Dihydroxymandelate. 3,4-Dihydroxymandelaldehyde + NADP+ + H2O <=> 3,4-Dihydroxymandelate + NADPH + H+ (R04883, EC 1.2.1.5). Catalysed by aldehyde dehydrogenase (NAD(P)+): 107398462.
- L-Normetanephrine => 3-Methoxy-4-hydroxyphenylglycolaldehyde. L-Normetanephrine + H2O + Oxygen <=> 3-Methoxy-4-hydroxyphenylglycolaldehyde + Ammonia + Hydrogen peroxide (R04893, EC 1.4.3.4). Catalysed by monoamine oxidase: shps.
- 3-Methoxy-4-hydroxyphenylglycolaldehyde => 3-Methoxy-4-hydroxymandelate. 3-Methoxy-4-hydroxyphenylglycolaldehyde + NAD+ + H2O <=> 3-Methoxy-4-hydroxymandelate + NADH + H+ (R04891, EC 1.2.1.5). Catalysed by aldehyde dehydrogenase (NAD(P)+): 107398462.
- 3-Methoxy-4-hydroxyphenylglycolaldehyde => 3-Methoxy-4-hydroxymandelate. 3-Methoxy-4-hydroxyphenylglycolaldehyde + NADP+ + H2O <=> 3-Methoxy-4-hydroxymandelate + NADPH + H+ (R04892, EC 1.2.1.5). Catalysed by aldehyde dehydrogenase (NAD(P)+): 107398462.
- L-Adrenaline => 3,4-Dihydroxymandelaldehyde. L-Adrenaline + H2O + Oxygen <=> 3,4-Dihydroxymandelaldehyde + Methylamine + Hydrogen peroxide (R02919, EC 1.4.3.4). Catalysed by monoamine oxidase: shps.
- L-Metanephrine => 3-Methoxy-4-hydroxyphenylglycolaldehyde. L-Metanephrine + H2O + Oxygen <=> 3-Methoxy-4-hydroxyphenylglycolaldehyde + Hydrogen peroxide + Methylamine (R04894, EC 1.4.3.4). Catalysed by monoamine oxidase: shps.
- 3,4-Dihydroxyphenylethyleneglycol <=> 3,4-Dihydroxymandelaldehyde. 3,4-Dihydroxyphenylethyleneglycol + NAD+ <=> 3,4-Dihydroxymandelaldehyde + NADH + H+ (R04880, EC 1.1.1.1). Catalysed by S-(hydroxymethyl)glutathione dehydrogenase / alcohol dehydrogenase: Fdh (654905).

Other genes on the map:
- Tdc2 (661439): tyrosine decarboxylase [K22329; EC 4.1.1.25]
- Tdc1 (661480): tyrosine decarboxylase [K22329; EC 4.1.1.25]

Modules complete in this genome:
- Tyrosine degradation, tyrosine => homogentisate (M00044)
